Organism: Bifidobacterium dolichotidis. Proteins placed by automatic annotation (unreviewed entries).

Sub-pathway: UDP-N-acetyl-alpha-D-glucosamine from N-acetyl-alpha-D-glucosamine 1-phosphate
Step 1 of 1: UDP-N-acetylglucosamine diphosphorylase (EC 2.7.7.23); glucosamine-1-phosphate N-acetyltransferase (EC 2.3.1.157). Genes: glmU (D2E26_0677, A0A430FT87)
  N-acetyl-alpha-D-glucosamine 1-phosphate + UTP + H(+) = UDP-N-acetyl-alpha-D-glucosamine + diphosphate [RHEA:13509]
  alpha-D-glucosamine 1-phosphate + acetyl-CoA = N-acetyl-alpha-D-glucosamine 1-phosphate + CoA + H(+) [RHEA:13725]

Pathway: UDP-N-acetyl-alpha-D-glucosamine biosynthesis (nucleotide-sugar biosynthesis) in Bifidobacterium dolichotidis.
